EMBL GEMs Nocardioides lianchengensis CGMCC 4 6858: Glutamate metabolism
Organism: Nocardioides lianchengensis CGMCC 4 6858
5 reactions and 8 genes.
The model file names no subsystems; reactions are grouped by the subsystem or pathway that their identifiers have in BiGG, VMH, KEGG or MetaCyc, so a group may be only a fragment of its pathway.

1. Glutamine synthetase, EC 6.3.1.2
   ATP + L-Glutamate + Ammonium -> ADP + L-Glutamine + H+ + Phosphate  (cytosol)
   Genes: WP_090854845.1 or WP_090860068.1

2. Glutaminase, EC 6.3.5.5
   L-Glutamine + H2O -> L-Glutamate + Ammonium  (cytosol)
   Genes: WP_090851007.1 or WP_090860538.1

3. Glutamate Decarboxylase, EC 4.1.1.15
   L-Glutamate + H+ -> 4-Aminobutanoate + CO2  (cytosol)
   Genes: WP_090855491.1

4. Glutamate dehydrogenase  NAD, EC 1.4.1.4
   L-Glutamate + H2O + NAD+ -> 2-Oxoglutarate + H+ + NADH + Ammonium  (cytosol)
   Genes: WP_090850433.1

5. Glutamate synthase (NADPH), EC 1.4.1.13
   2-Oxoglutarate + L-Glutamine + H+ + NADPH -> 2 L-Glutamate + NADP+  (cytosol)
   Genes: WP_090854755.1 and WP_090854758.1

Genes: WP_090854845.1, WP_090860068.1, WP_090855491.1, WP_090850433.1, WP_090851007.1, WP_090860538.1, WP_090854755.1, WP_090854758.1